Gut microbiome atlas model msp_0238: Glycerolipid metabolism
Organism: unclassified Lachnospiraceae (metagenomic species pangenome msp_0238)
9 reactions.
The model file names no subsystems; reactions are grouped by the subsystem or pathway that their identifiers have in BiGG, VMH, KEGG or MetaCyc, so a group may be only a fragment of its pathway.

- NADH + H+ + D-Glyceraldehyde -> NAD + Glycerol in the cytosol. Glycerol:NAD+ oxidoreductase (EC 1.1.1.1, 1.1.1.2, 1.1.1.21, 1.1.1.72), no gene assigned.
- ATP + Glycerol -> ADP + Glycerol-3-phosphate in the cytosol. ATP:glycerol 3-phosphotransferase (EC 2.7.1.30), no gene assigned.
- Glycerol-3-phosphate + Acyl-CoA -> CoA + 1-Acyl-sn-glycerol 3-phosphate in the cytosol. acyl-CoA:sn-glycerol-3-phosphate 1-O-acyltransferase (EC 2.3.1.15), no gene assigned.
- 1-Acyl-sn-glycerol 3-phosphate + Acyl-CoA -> CoA + 1,2-diacyl-sn-glycerol 3-phosphate in the cytosol. 1-acylglycerol-3-phosphate O-acyltransferase (EC 2.3.1.51), no gene assigned.
- NADPH + H+ + D-Glyceraldehyde -> NADP + Glycerol in the cytosol. Glycerol:NADP+ oxidoreductase (EC 1.1.1.1, 1.1.1.2, 1.1.1.21, 1.1.1.72), no gene assigned.
- NADH + H+ + 3-Hydroxypropanal -> NAD + 1,3-Propanediol in the cytosol. propane-1,3-diol:NAD+ 1-oxidoreductase (EC 1.1.1.202), no gene assigned.
- ATP + 1,2-Diacyl-sn-glycerol -> ADP + 1,2-diacyl-sn-glycerol 3-phosphate in the cytosol. ATP:1,2-diacylglycerol 3-phosphotransferase (EC 2.7.1.107), no gene assigned.
- H2O + 1,2-Diacyl-sn-glycerol -> Carboxylic acid + H+ + Glyceride in the cytosol. 1,2-Diacyl-sn-glycerol acylhydrolase (EC 3.1.1.3, 3.1.1.79), no gene assigned.
- H2O + DGDG -> Galactose + MGDG in the cytosol. Digalactosyl-diacylglycerol galactohydrolase (EC 3.2.1.22), no gene assigned.